Spermidine biosynthesis in Microvirga subterranea

Class: Amine and polyamine biosynthesis. Proteins placed by automatic annotation (unreviewed entries).

Sub-pathway: spermidine from putrescine
Step 1 of 1: spermidine synthase (EC 2.5.1.16). Genes: speE (DES45_11630, A0A370H7I8)
  S-adenosyl 3-(methylsulfanyl)propylamine + putrescine = S-methyl-5'-thioadenosine + spermidine + H(+) [RHEA:12721]
